S phase

Organism: Secale cereale
Source: Plant Reactome R-SCR-9675781; GO: mitotic S phase (GO:0000084)

Inferred computationally, by protein orthology, from the curated rice pathway; names of forms and residue numbers follow that pathway's proteins.

Part of: Mitosis
Contains the pathways:
- Synthesis of DNA

Genes (sub-pathways included) (35): SECCE1Rv1G0004300, SECCE1Rv1G0011940, SECCE1Rv1G0019700, SECCE1Rv1G0026670, SECCE1Rv1G0038170, SECCE1Rv1G0040440, SECCE1Rv1G0042620, SECCE1Rv1G0049560, SECCE1Rv1G0051420, SECCE1Rv1G0055200, SECCE2Rv1G0100790, SECCE2Rv1G0110790, SECCE2Rv1G0115770, SECCE2Rv1G0120140, SECCE2Rv1G0123200, SECCE3Rv1G0163120, SECCE3Rv1G0166490, SECCE3Rv1G0174600, SECCE3Rv1G0193280, SECCE3Rv1G0200680, SECCE3Rv1G0200710, SECCE3Rv1G0204180, SECCE4Rv1G0226390, SECCE5Rv1G0309550, SECCE5Rv1G0315200, SECCE5Rv1G0318560, SECCE5Rv1G0339790, SECCE5Rv1G0357790, SECCE5Rv1G0367130, SECCE6Rv1G0411210, SECCE6Rv1G0417400, SECCE6Rv1G0419570, SECCE7Rv1G0503250, SECCE7Rv1G0508760, SECCE7Rv1G0512020